# Carotenoid biosynthesis - Pseudoduganella armeniaca
KEGG pathway masz00906
Organism: Pseudoduganella armeniaca (Prokaryotes > Bacteria > Betaproteobacteria > Pseudoduganella)
The steps and any description are KEGG's general ones. This genome's genes are matched to them by orthology.
Class: Metabolism > Metabolism of terpenoids and polyketides

Lycopene biosynthesis, geranylgeranyl-PP => lycopene (module M00097, complete in this genome)
Step 1: Geranylgeranyl diphosphate => Prephytoene diphosphate. 2 Geranylgeranyl diphosphate <=> Diphosphate + Prephytoene diphosphate (R02065, EC 2.5.1.32). Catalysed by 15-cis-phytoene synthase: hpnD (C9I28_15760), C9I28_27250.
Step 2: Prephytoene diphosphate => 15-cis-Phytoene. Prephytoene diphosphate <=> Diphosphate + 15-cis-Phytoene (R04218, EC 2.5.1.32). Catalysed by 15-cis-phytoene synthase: hpnD, C9I28_27250.
Step 3: 15-cis-Phytoene => 15,9'-dicis-Phytofluene. Reaction R09653. No gene is listed for this step.
Step 4: 15,9'-dicis-Phytofluene => 9,15,9'-tricis-zeta-Carotene. Reaction R09654. No gene is listed for this step.
Step 5: 9,15,9'-tricis-zeta-Carotene => 9,9'-dicis-zeta-Carotene. Reaction R09655. No gene is listed for this step.
Step 6: 9,9'-dicis-zeta-Carotene => 7,9,9'-tricis-Neurosporene. Reaction R09656. No gene is listed for this step.
Step 7: 7,9,9'-tricis-Neurosporene => 7,9,7',9'-tetracis-Lycopene. Reaction R09658. No gene is listed for this step.
Step 8: 7,9,7',9'-tetracis-Lycopene => Lycopene. Reaction R07512. No gene is listed for this step.
Step 9: From the product of step 2: 15-cis-Phytoene => all-trans-Phytofluene. 15-cis-Phytoene + Acceptor <=> all-trans-Phytofluene + Reduced acceptor (R09692, EC 1.3.99.28, 1.3.99.29, 1.3.99.31). Catalysed by phytoene desaturase: C9I28_27255.
Step 10: all-trans-Phytofluene => all-trans-zeta-Carotene. all-trans-Phytofluene + Acceptor <=> all-trans-zeta-Carotene + Reduced acceptor (R04787, EC 1.3.99.28, 1.3.99.29, 1.3.99.31). Catalysed by phytoene desaturase: C9I28_27255.
Step 11: all-trans-zeta-Carotene => all-trans-Neurosporene. all-trans-zeta-Carotene + Reduced acceptor + Oxygen <=> all-trans-Neurosporene + 2 H2O + Acceptor (R04798, EC 1.3.99.26, 1.3.99.28, 1.3.99.31). Catalysed by phytoene desaturase: C9I28_27255.
Step 12: all-trans-Neurosporene => Lycopene. all-trans-Neurosporene + Reduced acceptor + Oxygen <=> Lycopene + Acceptor + 2 H2O (R04800, EC 1.3.99.26, 1.3.99.31). Catalysed by phytoene desaturase: C9I28_27255.

Zeaxanthin biosynthesis, lycopene => beta-carotene => zeaxanthin (module M01045, complete in this genome)
Step 1: Lycopene <=> gamma-Carotene (R05341, EC 5.5.1.19). Catalysed by lycopene beta-cyclase: crtY (C9I28_27260).
Step 2: gamma-Carotene <=> beta-Carotene (R03824, EC 5.5.1.19). Catalysed by lycopene beta-cyclase: crtY.
Step 3: beta-Carotene => beta-Cryptoxanthin. beta-Carotene + 2 Reduced ferredoxin + H+ + Oxygen <=> beta-Cryptoxanthin + 2 Oxidized ferredoxin + H2O (R07558, EC 1.14.15.24). Catalysed by beta-carotene 3-hydroxylase: C9I28_27245.
Step 4: beta-Cryptoxanthin => Zeaxanthin. beta-Cryptoxanthin + 2 Reduced ferredoxin + H+ + Oxygen <=> Zeaxanthin + 2 Oxidized ferredoxin + H2O (R07559, EC 1.14.15.24). Catalysed by beta-carotene 3-hydroxylase: C9I28_27245.

Lutein biosynthesis, plants, lycopene => lutein (module M01040, partly present)
Step 1: Lycopene => delta-Carotene. Reaction R06963. No gene is listed for this step.
Step 2: delta-Carotene <=> alpha-Carotene (R06962, EC 5.5.1.19). Catalysed by lycopene beta-cyclase: crtY.
Step 3: alpha-Carotene => Zeinoxanthin. alpha-Carotene + 2 Reduced ferredoxin + H+ + Oxygen <=> Zeinoxanthin + 2 Oxidized ferredoxin + H2O (R07530, EC 1.14.15.24). Catalysed by beta-carotene 3-hydroxylase: C9I28_27245.
Step 4: Zeinoxanthin => Lutein. Reaction R07531. No gene is listed for this step.

Further reactions
* Canthaxanthin => Phoenicoxanthin. Canthaxanthin + 2 Reduced ferredoxin + H+ + Oxygen <=> Phoenicoxanthin + 2 Oxidized ferredoxin + H2O (R07568, EC 1.14.15.24). Catalysed by beta-carotene 3-hydroxylase: C9I28_27245.
* Phoenicoxanthin => Astaxanthin. Phoenicoxanthin + 2 Reduced ferredoxin + H+ + Oxygen <=> Astaxanthin + 2 Oxidized ferredoxin + H2O (R07572, EC 1.14.15.24). Catalysed by beta-carotene 3-hydroxylase: C9I28_27245.
* Prephytoene diphosphate => 15-cis-Phytoene. Prephytoene diphosphate <=> all-trans-Phytoene + Diphosphate (R07270, EC 2.5.1.32). Catalysed by 15-cis-phytoene synthase: hpnD, C9I28_27250.
* all-trans-Neurosporene <=> beta-Zeacarotene (R04801, EC 5.5.1.19). Catalysed by lycopene beta-cyclase: crtY.
* beta-Zeacarotene <=> 7,8-Dihydro-beta-carotene (R07856, EC 5.5.1.19). Catalysed by lycopene beta-cyclase: crtY.
* alpha-Cryptoxanthin => Lutein. alpha-Cryptoxanthin + 2 Reduced ferredoxin + H+ + Oxygen <=> Lutein + 2 Oxidized ferredoxin + H2O (R07851, EC 1.14.15.24). Catalysed by beta-carotene 3-hydroxylase: C9I28_27245.
* Echinenone => 3'-Hydroxyechinenone. Echinenone + 2 Reduced ferredoxin + H+ + Oxygen <=> 3'-Hydroxyechinenone + 2 Oxidized ferredoxin + H2O (R07561, EC 1.14.15.24). Catalysed by beta-carotene 3-hydroxylase: C9I28_27245.
* 3'-Hydroxyechinenone => Adonixanthin. 3'-Hydroxyechinenone + 2 Reduced ferredoxin + H+ + Oxygen <=> Adonixanthin + 2 Oxidized ferredoxin + H2O (R07569, EC 1.14.15.24). Catalysed by beta-carotene 3-hydroxylase: C9I28_27245.
* Echinenone => 3-Hydroxyechinenone. Echinenone + 2 Reduced ferredoxin + H+ + Oxygen <=> 3-Hydroxyechinenone + 2 Oxidized ferredoxin + H2O (R07562, EC 1.14.15.24). Catalysed by beta-carotene 3-hydroxylase: C9I28_27245.
* 3-Hydroxyechinenone => Adonixanthin. 3-Hydroxyechinenone + 2 Reduced ferredoxin + H+ + Oxygen <=> Adonixanthin + 2 Oxidized ferredoxin + H2O (R07570, EC 1.14.15.24). Catalysed by beta-carotene 3-hydroxylase: C9I28_27245.
* Zeaxanthin => Zeaxanthin diglucoside. Zeaxanthin + 2 UDP-glucose <=> Zeaxanthin diglucoside + 2 UDP (R07574, EC 2.4.1.276). Catalysed by zeaxanthin glucosyltransferase: C9I28_27265.

Modules complete in this genome
* Lycopene biosynthesis, geranylgeranyl-PP => lycopene (M00097)
* Zeaxanthin biosynthesis, lycopene => beta-carotene => zeaxanthin (M01045)
